# Predicted complex PBXIP1-RDH14-SLC27A1
Organism: Homo sapiens
Complex Portal accession: CPX-22893

Components:
- SLC27A1 (Long-chain fatty acid transport protein 1, UniProt Q6PCB7)
- PBXIP1 (Pre-B-cell leukemia transcription factor-interacting protein 1, UniProt Q96AQ6)
- RDH14 (Retinol dehydrogenase 14, UniProt Q9HBH5)

hu.MAP: huMAP3_00420.1
Evidence: machine learning method evidence used in automatic assertion (ECO:0008004)